Thiamine diphosphate biosynthesis in Anseongella ginsenosidimutans

Class: Cofactor biosynthesis. Proteins placed by automatic annotation (unreviewed entries).

Sub-pathway: thiamine phosphate from 4-amino-2-methyl-5-diphosphomethylpyrimidine and 4-methyl-5-(2-phosphoethyl)-thiazole
Step 1 of 1: thiamine phosphate synthase (EC 2.5.1.3). Genes: thiE (EDD80_10920, A0A4R3KPY5)
  4-methyl-5-(2-phosphooxyethyl)-thiazole + 4-amino-2-methyl-5-(diphosphooxymethyl)pyrimidine + H(+) = thiamine phosphate + diphosphate [RHEA:22328]
  2-[(2R,5Z)-2-carboxy-4-methylthiazol-5(2H)-ylidene]ethyl phosphate + 4-amino-2-methyl-5-(diphosphooxymethyl)pyrimidine + 2 H(+) = thiamine phosphate + CO2 + diphosphate [RHEA:47844]
  2-(2-carboxy-4-methylthiazol-5-yl)ethyl phosphate + 4-amino-2-methyl-5-(diphosphooxymethyl)pyrimidine + 2 H(+) = thiamine phosphate + CO2 + diphosphate [RHEA:47848]
Step 1 of 1: thiamine phosphate synthase (EC 2.5.1.3). Genes: thiE (EDD80_102317, A0A4R3KVZ1)
  2-[(2R,5Z)-2-carboxy-4-methylthiazol-5(2H)-ylidene]ethyl phosphate + 4-amino-2-methyl-5-(diphosphooxymethyl)pyrimidine + 2 H(+) = thiamine phosphate + CO2 + diphosphate [RHEA:47844]
  2-(2-carboxy-4-methylthiazol-5-yl)ethyl phosphate + 4-amino-2-methyl-5-(diphosphooxymethyl)pyrimidine + 2 H(+) = thiamine phosphate + CO2 + diphosphate [RHEA:47848]
  4-methyl-5-(2-phosphooxyethyl)-thiazole + 4-amino-2-methyl-5-(diphosphooxymethyl)pyrimidine + H(+) = thiamine phosphate + diphosphate [RHEA:22328]

Sub-pathway: thiamine diphosphate from thiamine phosphate
Step 1 of 1: thiamine-phosphate kinase (EC 2.7.4.16). Genes: thiL (EDD80_10295, A0A4R3KUF1)
  thiamine phosphate + ATP = thiamine diphosphate + ADP [RHEA:15913]

Not placed at a step:
Member: phosphomethylpyrimidine synthase (EC 4.1.99.17). Genes: thiC (EDD80_10923, A0A4V6NZ22)
  5-amino-1-(5-phospho-beta-D-ribosyl)imidazole + S-adenosyl-L-methionine = 4-amino-2-methyl-5-(phosphooxymethyl)pyrimidine + CO + 5'-deoxyadenosine + formate + L-methionine + 3 H(+) [RHEA:24840]
Member: thiazole synthase (EC 2.8.1.10). Genes: thiG (EDD80_10919, A0A4R3KNA8)
  [ThiS sulfur-carrier protein]-C-terminal-Gly-aminoethanethioate + 2-iminoacetate + 1-deoxy-D-xylulose 5-phosphate = [ThiS sulfur-carrier protein]-C-terminal Gly-Gly + 2-[(2R,5Z)-2-carboxy-4-methylthiazol-5(2H)-ylidene]ethyl phosphate + 2 H2O + H(+) [RHEA:26297]
